L-proline biosynthesis in Blastococcus mobilis

Class: Amino-acid biosynthesis. Proteins placed by automatic annotation (unreviewed entries).

Sub-pathway: L-glutamate 5-semialdehyde from L-glutamate
Step 1 of 2: glutamate 5-kinase (EC 2.7.2.11). Genes: proB (SAMN06272737_11145, A0A238X1V1)
  L-glutamate + ATP = L-glutamyl 5-phosphate + ADP [RHEA:14877]
Step 2 of 2: glutamate-5-semialdehyde dehydrogenase (EC 1.2.1.41). Genes: proA (SAMN06272737_11154, A0A238X2U9)
  L-glutamate 5-semialdehyde + phosphate + NADP(+) = L-glutamyl 5-phosphate + NADPH + H(+) [RHEA:19541]

Sub-pathway: L-proline from L-glutamate 5-semialdehyde
Step 1 of 1: pyrroline-5-carboxylate reductase (EC 1.5.1.2). Genes: proC (SAMN06272737_10947, A0A238WQ27)
  L-proline + NAD(+) = (S)-1-pyrroline-5-carboxylate + NADH + 2 H(+) [RHEA:14105]
  L-proline + NADP(+) = (S)-1-pyrroline-5-carboxylate + NADPH + 2 H(+) [RHEA:14109]
